# Peroxisome - Candidatus Moranella endobia PCIT
KEGG pathway men04146
Organism: Candidatus Moranella endobia PCIT (Prokaryotes > Bacteria > Enterobacteria > Moranella)
Genes are placed on KEGG's reference pathway by orthology. The organism may not use every step.
Only part of this genome's gene assignments is listed here.
Class: Cellular Processes > Transport and catabolism

[Genes]
* MEPCIT_290: putative superoxide dismutase [K04564; EC 1.15.1.1]
